A KEGG organism pathway
Organism: Corynebacterium provencense (Prokaryotes > Bacteria > Actinomycetota > Corynebacterium)
The steps and any description are KEGG's general ones. This genome's genes are matched to them by orthology.

## Reactions
* Trinitrotoluene => 4-Hydroxylamino-2,6-dinitrotoluene. Trinitrotoluene + 2 NADPH + 2 H+ <=> 4-Hydroxylamino-2,6-dinitrotoluene + 2 NADP+ + H2O (R08014, EC 1.-.-.-). Catalysed by N-ethylmaleimide reductase: nemA_1 (Csp1_01100), nemA_2 (Csp1_24240).
* Trinitrotoluene => 4-Hydroxylamino-2,6-dinitrotoluene. Trinitrotoluene + 2 NADH + 2 H+ <=> 4-Hydroxylamino-2,6-dinitrotoluene + 2 NAD+ + H2O (R08017, EC 1.-.-.-). Catalysed by N-ethylmaleimide reductase: nemA_1, nemA_2.
* Trinitrotoluene => 2-Hydroxylamino-4,6-dinitrotoluene. Trinitrotoluene + 2 NADH + 2 H+ <=> 2-Hydroxylamino-4,6-dinitrotoluene + 2 NAD+ + H2O (R08042, EC 1.-.-.-). Catalysed by N-ethylmaleimide reductase: nemA_1, nemA_2.

The pathway described above: Nitrotoluene degradation - Corynebacterium provencense
KEGG pathway cpre00633
Class: Metabolism > Xenobiotics biodegradation and metabolism
